MapMan bin: Chromatin organisation > post-translational histone modification > histone methylation > lysine methylation > histone H3K36 methylation > histone H3K36 methyltransferase (SDG8)
Species: Physcomitrium patens
Database: MapMan bin assignment (MapMan store resource 542)
Identifier: 12.3.1.1.9.1
Parent bin: Chromatin organisation > post-translational histone modification > histone methylation > lysine methylation > histone H3K36 methylation

Genes assigned to this bin (2):
- pp3c1_33770v3.1
- pp3c2_12540v3.1
